# Protein translocation > peroxisome > PEX19 insertion system > membrane anchor component PEX3

Organism: Glycine max
Source: MapMan bin assignment (PLAZA 5.0)

Genes assigned to this bin (2):
- LOC100782816 (peroxisome biogenesis protein 3-2)
- LOC100778748 (peroxisome biogenesis protein 3-2)

Identifier: 23.4.2.2
Parent bin: Protein translocation > peroxisome > PEX19 insertion system
